Organism: Mus musculus (translated from human by orthology)
Evidence: text mining, prediction, high-throughput screens or automatic expansion of pathway diagrams; not curated as such by hand

Text-mined or predicted regulation:
Transcription factors without a cited paper, each regulates transcription of [this gene product]: Cebpa, Ctcf, E2f1, Egr1, Esr1, Ets1, Foxa1, Foxp1, Gata3, Mitf, Spi1, Tfap2c, Vdr [PAZAR, DoRothEA confidence D]; Prdm1 [ReMap, DoRothEA confidence D]; Stat1 [ARACNe-GTEx, PAZAR, DoRothEA confidence D]

Target: Prps1l3
Identifier: G3UXL2